AGORA2 Paeniclostridium sordellii R29426: Cholesterol metabolism
Organism: Paeniclostridium sordellii R29426
4 reactions and 5 genes.
Reactions are grouped by the subsystem they have in other AGORA2 strains.

- Dimethylallyl diphosphate + Isopentenyl diphosphate → Geranyl diphosphate + Diphosphate in the cytoplasm. Dimethylallyltranstransferase (EC 2.5.1.1), encoded by Paeniclostridium_sordellii_R29426__.RAST.CDS.2576 and unknown genes.
- Geranyl diphosphate + Isopentenyl diphosphate → Farnesyl diphosphate + Diphosphate in the cytoplasm. Geranyltranstransferase (EC 2.5.1.10), encoded by unknown genes and Paeniclostridium_sordellii_R29426__.RAST.CDS.2576.
- Farnesyl diphosphate + Isopentenyl diphosphate → 2-trans,6-trans,10-trans-geranylgeranyl diphosphate(3-) + Diphosphate in the cytoplasm. Farnesyltranstransferase (EC 2.5.1.29), encoded by Paeniclostridium_sordellii_R29426__.RAST.CDS.2840 or Paeniclostridium_sordellii_R29426__.RAST.CDS.2921.
- Farnesyl diphosphate + Isopentenyl diphosphate → Diphosphate + trans,trans,cis-Geranylgeranyl diphosphate in the cytoplasm. Farnesyltranstransferase (Trans, Trans, Cis-Geranylgeranyl Diphosphate-Generating) (EC 2.5.1.-), encoded by Paeniclostridium_sordellii_R29426__.RAST.CDS.2717 or Paeniclostridium_sordellii_R29426__.RAST.CDS.2271.